L-methionine biosynthesis via salvage pathway in Anopheles dirus

Class: Amino-acid biosynthesis. Proteins placed by automatic annotation (unreviewed entries).

Sub-pathway: S-methyl-5-thio-alpha-D-ribose 1-phosphate from S-methyl-5'-thioadenosine (phosphorylase route)
Step 1 of 1: S-methyl-5'-thioadenosine phosphorylase (EC 2.4.2.28). Genes: ADIR003775 (A0A182N801)
  S-methyl-5'-thioadenosine + phosphate = 5-(methylsulfanyl)-alpha-D-ribose 1-phosphate + adenine [RHEA:11852]

Sub-pathway: L-methionine from S-methyl-5-thio-alpha-D-ribose 1-phosphate
Step 1 of 6: S-methyl-5-thioribose-1-phosphate isomerase (EC 5.3.1.23). Genes: ADIR010507 (A0A182NS67)
  5-(methylsulfanyl)-alpha-D-ribose 1-phosphate = 5-(methylsulfanyl)-D-ribulose 1-phosphate [RHEA:19989]
Step 2 of 6: methylthioribulose 1-phosphate dehydratase (EC 4.2.1.109). Genes: ADIR001382 (A0A182N174)
  5-(methylsulfanyl)-D-ribulose 1-phosphate = 5-methylsulfanyl-2,3-dioxopentyl phosphate + H2O [RHEA:15549]
Step 3 of 6: acireductone synthase (EC 3.1.3.77). Genes: ADIR008433 (A0A182NLA2)
  5-methylsulfanyl-2,3-dioxopentyl phosphate + H2O = 1,2-dihydroxy-5-(methylsulfanyl)pent-1-en-3-one + phosphate [RHEA:21700]
Step 5 of 6: acireductone dioxygenase (Fe(2+)-requiring) (EC 1.13.11.54); acireductone dioxygenase (Ni(2+)-requiring) (EC 1.13.11.53). Genes: ADIR006860 (A0A182NGT7)
  1,2-dihydroxy-5-(methylsulfanyl)pent-1-en-3-one + O2 = 4-methylsulfanyl-2-oxobutanoate + formate + 2 H(+) [RHEA:24504]
  1,2-dihydroxy-5-(methylsulfanyl)pent-1-en-3-one + O2 = 3-(methylsulfanyl)propanoate + CO + formate + 2 H(+) [RHEA:14161]
